One subsystem of Path2Models BMID000000141763, a genome-scale metabolic model of Leishmania major strain Friedlin: 2 reactions and 4 genes.
The model assigns no subsystems; reactions are grouped by the KEGG pathway of their KEGG reaction, so a group may be only a fragment of its pathway. Arrows are two-way because the pipeline did not curate directions.

1. O3-acetyl-L-serine:hydrogen-sulfide 2-amino-2-carboxyethyltransferase, EC 2.5.1.47, 2.5.1.49, 2.5.1.65, 4.2.99.8
   acetate + L-cysteine zwitterion <-> O-acetyl-L-serine zwitterion + hydrogen sulfide  (intracellular)
   Genes: LMJF_36_3590 or MetaCyc_G3IU_360_MONOMER

2. acetyl-CoA:L-serine O-acetyltransferase, EC 2.3.1.30
   CoA + O-acetyl-L-serine zwitterion <-> acetyl-CoA(4-) + L-serine  (intracellular)
   Genes: SAT or MetaCyc_G3IU_1457_MONOMER

Genes: LMJF_36_3590, MetaCyc_G3IU_360_MONOMER, SAT, MetaCyc_G3IU_1457_MONOMER

Subsystem: Sulfur metabolism